A KEGG organism pathway
Organism: Polycladomyces abyssicola (Prokaryotes > Bacteria > Bacilli > Polycladomyces)
Genes are placed on KEGG's reference pathway by orthology. The organism may not use every step.

[Interactions and regulation (reference wiring, genes placed by orthology)]
* beta-Lactam antibiotics inhibits pbp1b, pbp2A_1 group (pbp2A_1, pbpF_2, pbp2A_2, pbpF_1) and pbpA.
* beta-Lactam antibiotics indirectly activates oppA_3 group (oppA_3, oppA_4, oppA_5, oppA_1, oppA_2, oppB_2, oppB_1, oppC, dppC, oppD_1, oppD_2, oppF, JIR001_09500 [oppA]).
* oppA_3 group indirectly activates JIR001_12050 [nagZ]/JIR001_24700 [nagZ].

[Genes]
* JIR001_12050: beta-N-acetylhexosaminidase [K01207; EC 3.2.1.52]
* JIR001_24700: beta-N-acetylhexosaminidase [K01207; EC 3.2.1.52]
* oppA_3 (JIR001_07740): peptide ABC transporter substrate-binding protein [K15580]
* oppA_4 (JIR001_19090): peptide ABC transporter substrate-binding protein [K15580]
* oppA_5 (JIR001_31460): peptide ABC transporter substrate-binding protein [K15580]
* oppA_1 (JIR001_06790): peptide ABC transporter substrate-binding protein [K15580]
* oppA_2 (JIR001_06800): peptide ABC transporter substrate-binding protein [K15580]
* JIR001_09500: peptide ABC transporter substrate-binding protein [K15580]
* oppB_2 (JIR001_09510): oligopeptide transport system permease protein OppB [K15581]
* oppB_1 (JIR001_06810): peptide ABC transporter permease [K15581]
* oppC (JIR001_06820): diguanylate cyclase [K15582]
* dppC (JIR001_09520): dipeptide transport system permease protein DppC [K15582]
* oppD_1 (JIR001_06830): oligopeptide transport ATP-binding protein OppD [K15583]
* oppD_2 (JIR001_09530): oligopeptide transport ATP-binding protein OppD [K15583]
* oppF (JIR001_06840): ABC transporter ATP-binding protein [K10823]
* pbp1b (JIR001_24580): membrane protein [K03693]
* pbp2A_1 (JIR001_23000): penicillin-binding protein 2A [K12555; EC 2.4.99.28, 3.4.16.4]
* pbpF_2 (JIR001_26490): penicillin-binding protein 1F [K12555; EC 2.4.99.28, 3.4.16.4]
* pbp2A_2 (JIR001_28220): penicillin-binding protein 2A [K12555; EC 2.4.99.28, 3.4.16.4]
* pbpF_1 (JIR001_04170): penicillin-binding protein 1F [K12555; EC 2.4.99.28, 3.4.16.4]
* pbpA (JIR001_23470): penicillin-binding protein 2 [K05515; EC 3.4.16.4]

The pathway described above: beta-Lactam resistance - Polycladomyces abyssicola
KEGG pathway pabs01501
Class: Human Diseases > Drug resistance: antimicrobial
